Organism: Eragrostis curvula. Proteins placed by automatic annotation (unreviewed entries).

Member: deoxyhypusine monooxygenase (EC 1.14.99.29). Genes: EJB05_19160 (A0A5J9T965)
  [eIF5A protein]-deoxyhypusine + AH2 + O2 = [eIF5A protein]-hypusine + A + H2O [RHEA:14101]

Pathway: eIF5A hypusination (protein modification) in Eragrostis curvula.
